DTTP biosynthesis in Stenotrophomonas chelatiphaga

Class: Pyrimidine metabolism. Proteins placed by automatic annotation (unreviewed entries).

Member: thymidylate synthase (EC 2.1.1.45). Genes: thyA (ABB28_15690, A0A0R0CJ04)
  dUMP + (6R)-5,10-methylene-5,6,7,8-tetrahydrofolate = 7,8-dihydrofolate + dTMP [RHEA:12104]
